Histidine metabolism in Devosia insulae DS 56
Subsystem of EMBL GEMs Devosia insulae DS 56, a genome-scale metabolic model of Devosia insulae DS 56. It holds 14 reactions and 20 genes.
The model file names no subsystems; reactions are grouped by the subsystem or pathway that their identifiers have in BiGG, VMH, KEGG or MetaCyc, so a group may be only a fragment of its pathway.

- H2O + N-Formyl-L-glutamate → Formate + L-Glutamate + 2 H+ in the cytosol. N-Formyl-L-glutamate amidohydrolase (EC 3.5.1.68), encoded by WP_069910777.1.
- L-Glutamate + 3-(Imidazol-4-yl)-2-oxopropyl phosphate → 2-Oxoglutarate + L-Histidinol phosphate in the cytosol. Histidinol-phosphate transaminase (EC 2.6.1.9), encoded by WP_069910500.1.
- H2O + L-Histidinol phosphate → L-Histidinol + Phosphate in the cytosol. Histidinol-phosphatase (EC 3.1.3.15), encoded by WP_055883092.1.
- H2O + L-Histidinol + 2 NAD+ → 3 H+ + L-Histidine + 2 NADH in the cytosol. Histidinol dehydrogenase (EC 1.1.1.23), encoded by WP_069907824.1 or WP_069909139.1 or WP_069910435.1.
- L-Histidine → Ammonium + Urocanate in the cytosol. Histidase r (EC 4.3.1.3), encoded by WP_069908280.1.
- H2O + Urocanate → 4-Imidazolone-5-propanoate in the cytosol. Urocanase (EC 4.2.1.49), encoded by WP_069910776.1 or WP_069912399.1.
- H2O + 4-Imidazolone-5-propanoate → H+ + N-Formimidoyl-L-glutamate in the cytosol. Imidazolonepropionase (EC 3.5.2.7), encoded by WP_069911517.1.
- ATP + Alpha-D-Ribose 5-phosphate ⇌ AMP + H+ + 5-Phospho-alpha-D-ribose 1-diphosphate in the cytosol. Phosphoribosylpyrophosphate synthetase (EC 2.7.6.1), encoded by WP_055880738.1 or WP_069908348.1.
- ATP + 5-Phospho-alpha-D-ribose 1-diphosphate → Diphosphate + 1-(5-Phosphoribosyl)-ATP in the cytosol. ATP phosphoribosyltransferase (EC 2.4.2.17), encoded by WP_055884785.1.
- H2O + 1-(5-Phosphoribosyl)-ATP → H+ + Diphosphate + 1-(5-Phosphoribosyl)-AMP in the cytosol. Phosphoribosyl-ATP pyrophosphatase (EC 3.6.1.31), encoded by WP_069908049.1.
- H2O + 1-(5-Phosphoribosyl)-AMP → 1-(5-Phosphoribosyl)-5-[(5-phosphoribosylamino)methylideneamino]imidazole-4-carboxamide in the cytosol. Phosphoribosyl-AMP cyclohydrolase (EC 3.5.4.19), encoded by WP_069908049.1 or WP_069908393.1.
- 1-(5-Phosphoribosyl)-5-[(5-phosphoribosylamino)methylideneamino]imidazole-4-carboxamide ⇌ 5-[(5-phospho-1-deoxyribulos-1-ylamino)methylideneamino]-1-(5-phosphoribosyl)imidazole-4-carboxamide in the cytosol. 1-(5-phosphoribosyl)-5-[(5-phosphoribosylamino)methylideneamino)imidazole-4-carboxamide isomerase (EC 5.3.1.16), encoded by WP_069908052.1.
- L-Glutamine + 5-[(5-phospho-1-deoxyribulos-1-ylamino)methylideneamino]-1-(5-phosphoribosyl)imidazole-4-carboxamide → 5-Amino-1-(5-Phospho-D-ribosyl)imidazole-4-carboxamide + D-erythro-1-(Imidazol-4-yl)glycerol 3-phosphate + L-Glutamate + H+ in the cytosol. Imidazole-glycerol-3-phosphate synthase (EC 4.1.3.-), encoded by WP_069908050.1 or WP_069912127.1 or (WP_069908050.1 and WP_069908053.1) or (WP_069908053.1 and WP_069912127.1).
- D-erythro-1-(Imidazol-4-yl)glycerol 3-phosphate → H2O + 3-(Imidazol-4-yl)-2-oxopropyl phosphate in the cytosol. Imidazoleglycerol-phosphate dehydratase (EC 4.2.1.19), encoded by WP_069908056.1.